Vibrio coralliilyticus S2052
============================

Carbohydrate-active enzymes of this genome, by CAZy family (locus or protein name [GenBank protein]).
Taxonomy ID: 190893
Lineage: cellular organisms; Bacteria; Pseudomonadati; Pseudomonadota; Gammaproteobacteria; Vibrionales; Vibrionaceae; Vibrio
Glycoside Hydrolases (GH) in 48 proteins; GlycosylTransferases (GT) in 39 proteins; Polysaccharide Lyases (PL) in 1 proteins; Carbohydrate Esterases (CE) in 3 proteins; Auxiliary Activitys (AA) in 3 proteins; Carbohydrate-Binding Modules (CBM) in 24 proteins

GH1 (1): TW71_015765 (AscB) [QOU33054.1]
GH2 (2): TW71_000975 (EbgA) [QOU30123.1]; TW71_019530 [QOU33014.1]
GH3 (2): TW71_000610 (NagZ) [QOU30060.1]; TW71_003110 [QOU31388.1]
GH4 (1): TW71_000930 [QOU30114.1]
GH9 (1): TW71_011370 [QOU29213.1]
GH13 (6): TW71_016955 [QOU32536.1]; TW71_022805 [QOU32057.1]; TW71_010295 (TreC) [QOU29007.1]; TW71_022435 [QOU31988.1]; TW71_018400 [QOU32812.1]; TW71_018875 [QOU32900.1]
GH18+CBM5 (1): TW71_023535 [QOU32197.1]
GH18+CBM5+CBM5 (2): TW71_002895 [QOU30484.1]; TW71_021980 [QOU31905.1]
GH18+CBM73 (1): TW71_021120 [QOU31752.1]
GH19+CBM5 (1): TW71_001325 [QOU30191.1]
GH20 (3): TW71_016320 [QOU32418.1]; TW71_011380 [QOU29215.1]; TW71_001570 [QOU30235.1]
GH23 (5): TW71_001500 (MltF) [QOU30222.1]; TW71_009550 [QOU28880.1]; TW71_000685 [QOU30075.1]; TW71_000650 (SltY) [QOU30068.1]; TW71_012000 (MltC) [QOU29331.1]
GH23+CBM50+CBM50+CBM50 (1): TW71_010405 [QOU29028.1]
GH24 (1): TW71_020070 [QOU31552.1]
GH32 (1): TW71_007755 [QOU28544.1]
GH36 (1): TW71_008595 [QOU28702.1]
GH38 (1): TW71_016950 [QOU32535.1]
GH63 (1): TW71_000945 (YgjK) [QOU30117.1]
GH73 (1): TW71_009845 (FlgJ) [QOU28922.1]
GH77 (1): TW71_016635 (MalQ) [QOU32479.1]
GH94 (1): TW71_011385 [QOU29216.1]
GH102 (1): TW71_001245 (MltA) [QOU30175.1]
GH103 (1): TW71_008980 [QOU28777.1]
GH171 (1): TW71_003115 [QOU30524.1]
GHnc (5): TW71_000040 [QOU31363.1]; TW71_006155 [QOU31426.1]; TW71_018220 [QOU32777.1]; TW71_002775 (MltG) [QOU30460.1]; TW71_010215 [QOU28995.1]
GT1 (1): TW71_000145 [QOU29970.1]
GT2 (7): TW71_006555 [QOU31163.1]; TW71_008420 [QOU28669.1]; TW71_014675 (fragment) [QOU29790.1]; TW71_003125 [QOU30526.1]; TW71_007110 [QOU31268.1]; TW71_007545 [QOU31352.1]; TW71_014500 [QOU29757.1]
GT4 (9): TW71_006510 [QOU31154.1]; TW71_006550 [QOU31162.1]; TW71_022730 [QOU32044.1]; TW71_022755 [QOU32049.1]; TW71_006515 [QOU31155.1]; TW71_015655 [QOU32302.1]; TW71_014685 [QOU29792.1]; TW71_006520 [QOU31156.1]; TW71_014555 [QOU31476.1]
GT5 (1): TW71_008810 (GlgA) [QOU28744.1]
GT9 (3): TW71_014540 (WaaF) [QOU29765.1]; TW71_014505 [QOU29758.1]; TW71_014495 [QOU29756.1]
GT19 (1): TW71_010450 (LpxB) [QOU29036.1]
GT25 (1): TW71_014515 [QOU29760.1]
GT26 (1): TW71_022720 [QOU32042.1]
GT28 (1): TW71_010935 (MurG) [QOU29130.1]
GT30 (1): TW71_014525 (WaaA) [QOU29762.1]
GT32 (1): TW71_014530 [QOU29763.1]
GT35 (1): TW71_016630 [QOU32478.1]
GT51 (2): TW71_012770 [QOU29465.1]; TW71_011435 (MrcB) [QOU29226.1]
GT119 (2): TW71_010940 (FtsW) [QOU29131.1]; TW71_010210 (RodA) [QOU28994.1]
GT121 (3): TW71_014550 [QOU29767.1]; TW71_022260 [QOU31954.1]; TW71_006530 [QOU31158.1]
GTnc (4): TW71_014590 (PseG) [QOU29773.1]; TW71_014535 [QOU29764.1]; TW71_006540 [QOU31160.1]; TW71_007525 [QOU31348.1]
PLnc (1): TW71_022685 [QOU32035.1]
CE4 (1): TW71_016450 (PuuE) [QOU32443.1]
CE9 (1): TW71_001595 (NagA) [QOU30240.1]
CE11 (1): TW71_010910 (LpxC) [QOU29125.1]
AA10 (1): TW71_020980 [QOU31726.1]
AA10+CBM5 (2): TW71_003215 [QOU30543.1]; TW71_020605 [QOU31655.1]
CBM5 (2): TW71_003105 [QOU30523.1]; TW71_023835 [QOU32251.1]
CBM5+CBM5 (1): TW71_023145 [QOU32122.1]
CBM5+CBM73+GH18 (1): TW71_010630 [QOU29069.1]
CBM13 (1): TW71_005815 [QOU31023.1]
CBM34+GH13 (1): TW71_022440 (MalZ) [QOU31989.1]
CBM41+CBM48+GH13+GH13 (1): TW71_017990 (PulA) [QOU32732.1]
CBM48+GH13 (2): TW71_017875 (GlgX) [QOU32710.1]; TW71_016640 (GlgB) [QOU32480.1]
CBM50 (3): TW71_017720 [QOU32679.1]; TW71_011635 (NlpD) [QOU29262.1]; TW71_021890 [QOU31888.1]
CBM50+CBM50+CBM50 (1): TW71_012455 [QOU29410.1]
CBM73 (1): TW71_003135 [QOU30528.1]